L-leucine biosynthesis in Sinomicrobium oceani

Class: Amino-acid biosynthesis. Proteins placed by automatic annotation (unreviewed entries).

Sub-pathway: L-leucine from 3-methyl-2-oxobutanoate
Step 2 of 4: 3-isopropylmalate dehydratase (EC 4.2.1.33). Genes: leuC (SAMN02927921_01714, A0A1K1PEK7), leuD (SAMN02927921_01713, A0A1K1PGT1)
  (2R,3S)-3-isopropylmalate = (2S)-2-isopropylmalate [RHEA:32287]
Step 3 of 4: 3-isopropylmalate dehydrogenase (EC 1.1.1.85). Genes: leuB (SAMN02927921_01712, A0A1K1PE57)
  (2R,3S)-3-isopropylmalate + NAD(+) = 4-methyl-2-oxopentanoate + CO2 + NADH [RHEA:32271]
Step 4 of 4: branched-chain-amino-acid transaminase (EC 2.6.1.42). Genes: SAMN02927921_03233 (A0A1K1R784)
  L-leucine + 2-oxoglutarate = 4-methyl-2-oxopentanoate + L-glutamate [RHEA:18321]
  L-isoleucine + 2-oxoglutarate = (S)-3-methyl-2-oxopentanoate + L-glutamate [RHEA:24801]
  L-valine + 2-oxoglutarate = 3-methyl-2-oxobutanoate + L-glutamate [RHEA:24813]
Step 4 of 4: branched-chain-amino-acid transaminase (EC 2.6.1.42). Genes: SAMN02927921_03472 (A0A1K1RFM2)
  L-isoleucine + 2-oxoglutarate = (S)-3-methyl-2-oxopentanoate + L-glutamate [RHEA:24801]
  L-valine + 2-oxoglutarate = 3-methyl-2-oxobutanoate + L-glutamate [RHEA:24813]
  L-leucine + 2-oxoglutarate = 4-methyl-2-oxopentanoate + L-glutamate [RHEA:18321]
